L-serine biosynthesis in Paracoccus aestuarii

Class: Amino-acid biosynthesis. Proteins placed by automatic annotation (unreviewed entries).

Sub-pathway: L-serine from 3-phospho-D-glycerate
Step 1 of 3: phosphoglycerate dehydrogenase (EC 1.1.1.95). Genes: D3P06_06500 (A0A418ZYG1)
  (2R)-3-phosphoglycerate + NAD(+) = 3-phosphooxypyruvate + NADH + H(+) [RHEA:12641]
Step 2 of 3: phosphoserine transaminase (EC 2.6.1.52). Genes: D3P06_06495 (A0A418ZYJ1)
  O-phospho-L-serine + 2-oxoglutarate = 3-phosphooxypyruvate + L-glutamate [RHEA:14329]
Step 3 of 3: phosphoserine phosphatase (EC 3.1.3.3). Genes: serB (D3P06_03815, A0A419A0R8)
  O-phospho-D-serine + H2O = D-serine + phosphate [RHEA:24873]
  O-phospho-L-serine + H2O = L-serine + phosphate [RHEA:21208]
